# Vitamin B6 metabolism - Pleurocapsa sp. PCC 7327
KEGG pathway plp00750
Organism: Pleurocapsa sp. PCC 7327 (Prokaryotes > Bacteria > Cyanobacteriota > Pleurocapsa)
Derived from the reference map by orthology, which does not show that the pathway is active here.
Class: Metabolism > Metabolism of cofactors and vitamins

Reactions:
  3-Amino-2-oxopropyl phosphate => Pyridoxine phosphate. 3-Amino-2-oxopropyl phosphate + 1-Deoxy-D-xylulose 5-phosphate <=> Pyridoxine phosphate + Orthophosphate + 2 H2O (R05838, EC 2.6.99.2). Catalysed by pyridoxine 5-phosphate synthase: Ple7327_0645.
  Pyridoxine phosphate => Pyridoxal phosphate. Pyridoxine phosphate + Oxygen <=> Hydrogen peroxide + Pyridoxal phosphate (R00278, EC 1.4.3.5). Catalysed by pyridoxamine 5'-phosphate oxidase: Ple7327_3097, Ple7327_3212, Ple7327_3092.
  O-Phospho-4-hydroxy-L-threonine => 4-Hydroxy-L-threonine. O-Phospho-4-hydroxy-L-threonine + H2O <=> 4-Hydroxy-L-threonine + Orthophosphate (R05086, EC 4.2.3.1). Catalysed by threonine synthase: Ple7327_3277, Ple7327_3933.
  Pyridoxine <=> Pyridoxal. Pyridoxine + NADP+ <=> Pyridoxal + NADPH + H+ (R01708, EC 1.1.1.65). Catalysed by pyridoxine 4-dehydrogenase: Ple7327_3132.
  Pyridoxine <=> Pyridoxal. Pyridoxine + Oxygen <=> Pyridoxal + Hydrogen peroxide (R01711, EC 1.4.3.5). Catalysed by pyridoxamine 5'-phosphate oxidase: Ple7327_3097, Ple7327_3212, Ple7327_3092.
  Pyridoxamine phosphate => Pyridoxal phosphate. Pyridoxamine phosphate + H2O + Oxygen <=> Pyridoxal phosphate + Ammonia + Hydrogen peroxide (R00277, EC 1.4.3.5). Catalysed by pyridoxamine 5'-phosphate oxidase: Ple7327_3097, Ple7327_3212, Ple7327_3092.
  Pyridoxamine <=> Pyridoxal. Pyridoxamine + H2O + Oxygen <=> Pyridoxal + Ammonia + Hydrogen peroxide (R01710, EC 1.4.3.5). Catalysed by pyridoxamine 5'-phosphate oxidase: Ple7327_3097, Ple7327_3212, Ple7327_3092.
